Vesicle trafficking > endocytic trafficking > ESCRT-mediated sorting > ESCRT-III complex > associated component VPS46/CHMP1
Olea europaea, MapMan bin assignment (PLAZA 5.0)

Identifier: 22.4.1.3.5
Parent bin: Vesicle trafficking > endocytic trafficking > ESCRT-mediated sorting > ESCRT-III complex

Genes assigned to this bin (4):
- Oeu001924.1
- Oeu052811.1
- Oeu016049.1
- Oeu045663.4
